Organism: Candidatus Pantoea floridensis. Proteins placed by automatic annotation (unreviewed entries).

Sub-pathway: pyridoxal 5'-phosphate from pyridoxal
Step 1 of 1: pyridoxal kinase (EC 2.7.1.35). Genes: pdxY (SAMN06273570_0066, A0A286BLJ4)
  pyridoxal + ATP = pyridoxal 5'-phosphate + ADP + H(+) [RHEA:10224]

Sub-pathway: pyridoxal 5'-phosphate from pyridoxine 5'-phosphate
Step 1 of 1: pyridoxal 5'-phosphate synthase (EC 1.4.3.5). Genes: pdxH (SAMN06273570_0068, A0A286BLP2)
  pyridoxine 5'-phosphate + O2 = pyridoxal 5'-phosphate + H2O2 [RHEA:15149]
  pyridoxamine 5'-phosphate + O2 + H2O = pyridoxal 5'-phosphate + H2O2 + NH4(+) [RHEA:15817]

Pathway: pyridoxal 5'-phosphate salvage (cofactor metabolism) in Candidatus Pantoea floridensis.
